Organism: Utricularia gibba
Source: MapMan bin assignment (PLAZA 5.0)

Type-I (7):
unitig_749.g14256 unitig_32.g10819 unitig_8.g4823 unitig_26.g9204 unitig_748.g7296 unitig_0.g134 unitig_748.g8334

Type-II (5):
unitig_8.g3616 unitig_899.g14860 unitig_699.g19734 unitig_899.g14859 unitig_699.g19733

MapMan bin: Multi-process regulation > phosphatidylinositol and inositol phosphate system > degradation > 5-phosphatase activities
Identifier: 27.5.2.4
Parent bin: Multi-process regulation > phosphatidylinositol and inositol phosphate system > degradation
Child terms with annotated genes: Multi-process regulation > phosphatidylinositol and inositol phosphate system > degradation > 5-phosphatase activities > type-I inositol-polyphosphate 5-phosphatase (7); Multi-process regulation > phosphatidylinositol and inositol phosphate system > degradation > 5-phosphatase activities > type-II inositol-polyphosphate 5-phosphatase (5)
